MapMan bin: Protein homeostasis > ubiquitin-proteasome system > 26S proteasome > 19S regulatory particle > ATPase components > regulatory component RPT3
Species: Oryza alta
Database: MapMan bin assignment (PLAZA 5.0)
Identifier: 19.2.5.2.1.3
Parent bin: Protein homeostasis > ubiquitin-proteasome system > 26S proteasome > 19S regulatory particle > ATPase components

Genes assigned to this bin (2):
- GWHGAZTO069691
- GWHGAZTO018089
